Peptidyl-diphthamide biosynthesis in Cucurbita moschata

Class: Protein modification. Proteins placed by automatic annotation (unreviewed entries).

Member: 2-(3-amino-3-carboxypropyl)histidine synthase (EC 2.5.1.108). Genes: LOC111434567 (A0A6J1EPV9)
  L-histidyl-[translation elongation factor 2] + S-adenosyl-L-methionine = 2-[(3S)-amino-3-carboxypropyl]-L-histidyl-[translation elongation factor 2] + S-methyl-5'-thioadenosine + H(+) [RHEA:36783]
Member: diphthine methyl ester synthase (EC 2.1.1.314). Genes: LOC111462364 (A0A6J1HCF7)
  2-[(3S)-amino-3-carboxypropyl]-L-histidyl-[translation elongation factor 2] + 4 S-adenosyl-L-methionine = diphthine methyl ester-[translation elongation factor 2] + 4 S-adenosyl-L-homocysteine + 3 H(+) [RHEA:42652]
Other members. Genes: LOC111439125 (A0A6J1EXA1)
